Cytoskeleton organisation > microtubular network > microtubule Tubulin heterodimer formation > gamma-Tubulin Ring Complex (gamma-TuRC) > component GCP5
Physcomitrium patens, MapMan bin assignment (MapMan store resource 542)

Identifier: 20.1.2.1.5
Parent bin: Cytoskeleton organisation > microtubular network > microtubule Tubulin heterodimer formation > gamma-Tubulin Ring Complex (gamma-TuRC)

Genes assigned to this bin (1):
- pp3c13_8820v3.1
